# Citrate cycle (TCA cycle) - Corynebacterium casei
KEGG pathway ccg00020
Organism: Corynebacterium casei (Prokaryotes > Bacteria > Actinomycetota > Corynebacterium)
Derived from the reference map by orthology, which does not show that the pathway is active here.
Class: Metabolism > Carbohydrate metabolism

The citrate cycle (TCA cycle, Krebs cycle) is an important aerobic pathway for the final steps of the oxidation of carbohydrates and fatty acids. The cycle starts with acetyl-CoA, the activated form of acetate, derived from glycolysis and pyruvate oxidation for carbohydrates and from beta oxidation of fatty acids. The two-carbon acetyl group in acetyl-CoA is transferred to the four-carbon compound of oxaloacetate to form the six-carbon compound of citrate. In a series of reactions two carbons in citrate are oxidized to CO2 and the reaction pathway supplies NADH for use in the oxidative phosphorylation and other metabolic processes. The pathway also supplies important precursor metabolites including 2-oxoglutarate. At the end of the cycle the remaining four-carbon part is transformed back to oxaloacetate. According to the genome sequence data, many organisms seem to lack genes for the full cycle, but contain genes for specific segments.

## Citrate cycle (TCA cycle, Krebs cycle) (module M00009, complete in this genome)
1) Acetyl-CoA + Oxaloacetate <=> Citrate. Citrate + CoA <=> Acetyl-CoA + H2O + Oxaloacetate (R00351, EC 2.3.3.1). Catalysed by citrate synthase: gltA (CCASEI_10265).
2) Citrate <=> Isocitrate. Citrate <=> cis-Aconitate + H2O (R01325, EC 4.2.1.3). Catalysed by aconitate hydratase: acnA (CCASEI_04230), CCASEI_07340. Then: Isocitrate <=> cis-Aconitate + H2O (R01900, EC 4.2.1.3). Catalysed by aconitate hydratase: acnA, CCASEI_07340. Alternatively: Citrate <=> Isocitrate (R01324, EC 4.2.1.3). Catalysed by aconitate hydratase: acnA, CCASEI_07340.
3) Isocitrate => 2-Oxoglutarate. Isocitrate + NADP+ <=> Oxalosuccinate + NADPH + H+ (R01899, EC 1.1.1.42). Catalysed by isocitrate dehydrogenase: CCASEI_03345. Then: Oxalosuccinate <=> 2-Oxoglutarate + CO2 (R00268, EC 1.1.1.42). Catalysed by isocitrate dehydrogenase: CCASEI_03345. Alternatively: Isocitrate + NADP+ <=> 2-Oxoglutarate + CO2 + NADPH + H+ (R00267, EC 1.1.1.42). Catalysed by isocitrate dehydrogenase: CCASEI_03345.
4) 2-Oxoglutarate + Enzyme N6-(lipoyl)lysine => [Dihydrolipoyllysine-residue succinyltransferase] S-succinyldihydrolipoyllysine. 2-Oxoglutarate + Thiamin diphosphate <=> 3-Carboxy-1-hydroxypropyl-ThPP + CO2 (R00621, EC 1.2.4.2). Catalysed by multifunctional 2-oxoglutarate metabolism enzyme: kgd (CCASEI_08945). Then: 3-Carboxy-1-hydroxypropyl-ThPP + Enzyme N6-(lipoyl)lysine <=> [Dihydrolipoyllysine-residue succinyltransferase] S-succinyldihydrolipoyllysine + Thiamin diphosphate (R03316, EC 1.2.4.2). Catalysed by multifunctional 2-oxoglutarate metabolism enzyme: kgd. Alternatively: 2-Oxoglutarate + Enzyme N6-(lipoyl)lysine <=> [Dihydrolipoyllysine-residue succinyltransferase] S-succinyldihydrolipoyllysine + CO2 (R01700, EC 1.2.4.2). Catalysed by multifunctional 2-oxoglutarate metabolism enzyme: kgd.
5) [Dihydrolipoyllysine-residue succinyltransferase] S-succinyldihydrolipoyllysine <=> Succinyl-CoA + Enzyme N6-(dihydrolipoyl)lysine. Succinyl-CoA + Enzyme N6-(dihydrolipoyl)lysine <=> CoA + [Dihydrolipoyllysine-residue succinyltransferase] S-succinyldihydrolipoyllysine (R02570, EC 2.3.1.61). Catalysed by multifunctional 2-oxoglutarate metabolism enzyme: kgd.
6) Enzyme N6-(dihydrolipoyl)lysine <=> Enzyme N6-(lipoyl)lysine. Enzyme N6-(dihydrolipoyl)lysine + NAD+ <=> Enzyme N6-(lipoyl)lysine + NADH + H+ (R07618, EC 1.8.1.4). Catalysed by dihydrolipoyl dehydrogenase: CCASEI_02080.
7) Succinyl-CoA <=> Succinate. ATP + Succinate + CoA <=> ADP + Orthophosphate + Succinyl-CoA (R00405, EC 6.2.1.5). Catalysed by succinyl-CoA synthetase alpha subunit: CCASEI_00140; succinyl-CoA synthetase beta subunit: sucC (CCASEI_00135). Alternatively: Succinyl-CoA + Acetate <=> Acetyl-CoA + Succinate (R10343, EC 2.8.3.18). Catalysed by succinyl-CoA:acetate CoA-transferase: CCASEI_12120.
8) Succinate <=> Fumarate. Quinone + Succinate <=> Hydroquinone + Fumarate (R02164, EC 1.3.5.1). Catalysed by succinate dehydrogenase flavoprotein subunit: sdhA (CCASEI_02095); succinate dehydrogenase iron-sulfur subunit: CCASEI_02100; succinate dehydrogenase cytochrome b subunit: CCASEI_02090.
9) Fumarate <=> (S)-Malate. (S)-Malate <=> Fumarate + H2O (R01082, EC 4.2.1.2). Catalysed by fumarate hydratase, class II: fumC (CCASEI_09550).
10) (S)-Malate => Oxaloacetate. (S)-Malate + NAD+ <=> Oxaloacetate + NADH + H+ (R00342, EC 1.1.1.37). Catalysed by malate dehydrogenase: CCASEI_11010. Alternatively: (S)-Malate + Quinone <=> Oxaloacetate + Hydroquinone (R00361, EC 1.1.5.4). Catalysed by malate dehydrogenase (quinone): CCASEI_06130.

## Pyruvate oxidation, pyruvate => acetyl-CoA (module M00307, complete in this genome)
1) Pyruvate + Thiamin diphosphate => 2-(alpha-Hydroxyethyl)thiamine diphosphate. Pyruvate + Thiamin diphosphate <=> 2-(alpha-Hydroxyethyl)thiamine diphosphate + CO2 (R00014, EC 1.2.4.1). Catalysed by pyruvate dehydrogenase E1 component: aceE (CCASEI_05115).
2) 2-(alpha-Hydroxyethyl)thiamine diphosphate + Enzyme N6-(lipoyl)lysine <=> [Dihydrolipoyllysine-residue acetyltransferase] S-acetyldihydrolipoyllysine + Thiamin diphosphate (R03270, EC 1.2.4.1). Catalysed by pyruvate dehydrogenase E1 component: aceE.
3) [Dihydrolipoyllysine-residue acetyltransferase] S-acetyldihydrolipoyllysine <=> Acetyl-CoA + Enzyme N6-(dihydrolipoyl)lysine. Acetyl-CoA + Enzyme N6-(dihydrolipoyl)lysine <=> CoA + [Dihydrolipoyllysine-residue acetyltransferase] S-acetyldihydrolipoyllysine (R02569, EC 2.3.1.12). Catalysed by pyruvate dehydrogenase E2 component (dihydrolipoyllysine-residue acetyltransferase): CCASEI_05320.
- Alternative to steps 1-3: Pyruvate => Acetyl-CoA. Pyruvate + CoA + NAD+ <=> Acetyl-CoA + CO2 + NADH + H+ (R00209, EC 1.2.1.104). Catalysed by pyruvate dehydrogenase E1 component: aceE; dihydrolipoyl dehydrogenase: CCASEI_02080; pyruvate dehydrogenase E2 component (dihydrolipoyllysine-residue acetyltransferase): CCASEI_05320.
4) Enzyme N6-(dihydrolipoyl)lysine <=> Enzyme N6-(lipoyl)lysine. Reaction R07618 (CCASEI_02080), as in step 6 of module M00009.

## Further reactions
- Oxaloacetate => Phosphoenolpyruvate. GTP + Oxaloacetate <=> GDP + Phosphoenolpyruvate + CO2 (R00431, EC 4.1.1.32). Catalysed by phosphoenolpyruvate carboxykinase (GTP): CCASEI_13075.
- Oxaloacetate => Phosphoenolpyruvate. ITP + Oxaloacetate <=> IDP + Phosphoenolpyruvate + CO2 (R00726, EC 4.1.1.32). Catalysed by phosphoenolpyruvate carboxykinase (GTP): CCASEI_13075.
- Pyruvate => Oxaloacetate. ATP + Pyruvate + HCO3- <=> ADP + Orthophosphate + Oxaloacetate (R00344, EC 6.4.1.1). Catalysed by pyruvate carboxylase: CCASEI_03495.

## Compounds on the reference map, across all species
Pyruvate; Acetyl-CoA; 2-Oxoglutarate; Oxaloacetate; Succinate; Thiamin diphosphate; Phosphoenolpyruvate; Succinyl-CoA; Fumarate; (S)-Malate; Citrate; Isocitrate; cis-Aconitate; 2-(alpha-Hydroxyethyl)thiamine diphosphate; Oxalosuccinate; 3-Carboxy-1-hydroxypropyl-ThPP; Enzyme N6-(lipoyl)lysine; Enzyme N6-(dihydrolipoyl)lysine; [Dihydrolipoyllysine-residue succinyltransferase] S-succinyldihydrolipoyllysine; [Dihydrolipoyllysine-residue acetyltransferase] S-acetyldihydrolipoyllysine

## Modules complete in this genome
- Citrate cycle, first carbon oxidation, oxaloacetate => 2-oxoglutarate (M00010)
- Citrate cycle, second carbon oxidation, 2-oxoglutarate => oxaloacetate (M00011)
- Gluconeogenesis, oxaloacetate => fructose-6P (M00003)
- Citrate cycle (TCA cycle, Krebs cycle) (M00009)
- Pyruvate oxidation, pyruvate => acetyl-CoA (M00307)
- Methylcitrate cycle (M00982)

## Related pathways
- Glycolysis / Gluconeogenesis; Ascorbate and aldarate metabolism; Fatty acid biosynthesis; Fatty acid degradation; Oxidative phosphorylation; Arginine biosynthesis; Alanine, aspartate and glutamate metabolism; Valine, leucine and isoleucine degradation; Tyrosine metabolism; D-Amino acid metabolism; Glyoxylate and dicarboxylate metabolism
